Hydrogen sulfide biosynthesis in Micromonospora polyrhachis

Class: Sulfur metabolism. Proteins placed by automatic annotation (unreviewed entries).

Sub-pathway: sulfite from sulfate
Step 1 of 3: sulfate adenylyltransferase (EC 2.7.7.4). Genes: cysN (FHR38_003610, A0A7W7ST50)
  sulfate + ATP + H(+) = adenosine 5'-phosphosulfate + diphosphate [RHEA:18133]
